Pathway: Other glycan degradation - Ahniella affigens
KEGG pathway xba00511
Organism: Ahniella affigens (Prokaryotes > Bacteria > other Gammaproteobacteria > Ahniella)
Projected from a reference pathway through KEGG orthologs, so not all of it need apply to this organism.
Class: Metabolism > Glycan biosynthesis and metabolism

[Genes]
- C7S18_16335: beta-hexosaminidase [K12373; EC 3.2.1.52]
